Organism: Streptomyces longwoodensis. Proteins placed by automatic annotation (unreviewed entries).

Member: D-alanine--D-alanine ligase (EC 6.3.2.4). Genes: ddl (AQJ30_26540, A0A101QS35)
  2 D-alanine + ATP = D-alanyl-D-alanine + ADP + phosphate + H(+) [RHEA:11224]
Member: UDP-N-acetylmuramate dehydrogenase (EC 1.3.1.98). Genes: murB (AQJ30_30575, A0A101QQH6)
  UDP-N-acetyl-alpha-D-muramate + NADP(+) = UDP-N-acetyl-3-O-(1-carboxyvinyl)-alpha-D-glucosamine + NADPH + H(+) [RHEA:12248]
Member: UDP-N-acetylmuramoyl-L-alanine--D-glutamate ligase (EC 6.3.2.9). Genes: murD (AQJ30_10885, A0A101R054)
  UDP-N-acetyl-alpha-D-muramoyl-L-alanine + D-glutamate + ATP = UDP-N-acetyl-alpha-D-muramoyl-L-alanyl-D-glutamate + ADP + phosphate + H(+) [RHEA:16429]
Member: UDP-N-acetylglucosamine 1-carboxyvinyltransferase (EC 2.5.1.7). Genes: murA (AQJ30_20205, A0A101QUV9)
  phosphoenolpyruvate + UDP-N-acetyl-alpha-D-glucosamine = UDP-N-acetyl-3-O-(1-carboxyvinyl)-alpha-D-glucosamine + phosphate [RHEA:18681]
Member: UDP-N-acetylmuramate--L-alanine ligase (EC 6.3.2.8). Genes: murC (AQJ30_05670, A0A101R1W5)
  UDP-N-acetyl-alpha-D-muramate + L-alanine + ATP = UDP-N-acetyl-alpha-D-muramoyl-L-alanine + ADP + phosphate + H(+) [RHEA:23372]
Member: UDP-N-acetylmuramoyl-L-alanyl-D-glutamate--2,6-diaminopimelate ligase (EC 6.3.2.13). Genes: murE (AQJ30_10870, A0A101R0J5)
  UDP-N-acetyl-alpha-D-muramoyl-L-alanyl-D-glutamate + meso-2,6-diaminopimelate + ATP = UDP-N-acetyl-alpha-D-muramoyl-L-alanyl-gamma-D-glutamyl-meso-2,6-diaminopimelate + ADP + phosphate + H(+) [RHEA:23676]
Member: UDP-N-acetylmuramoyl-tripeptide--D-alanyl-D-alanine ligase (EC 6.3.2.10). Genes: murF (AQJ30_10875, A0A101R026)
  D-alanyl-D-alanine + UDP-N-acetyl-alpha-D-muramoyl-L-alanyl-gamma-D-glutamyl-meso-2,6-diaminopimelate + ATP = UDP-N-acetyl-alpha-D-muramoyl-L-alanyl-gamma-D-glutamyl-meso-2,6-diaminopimeloyl-D-alanyl-D-alanine + ADP + phosphate + H(+) [RHEA:28374]
Member: phospho-N-acetylmuramoyl-pentapeptide-transferase (EC 2.7.8.13). Genes: mraY (AQJ30_10880, A0A101R0C1)
  UDP-N-acetyl-alpha-D-muramoyl-L-alanyl-gamma-D-glutamyl-meso-2,6-diaminopimeloyl-D-alanyl-D-alanine + di-trans,octa-cis-undecaprenyl phosphate = di-trans,octa-cis-undecaprenyl diphospho-N-acetyl-alpha-D-muramoyl-L-alanyl-D-glutamyl-meso-2,6-diaminopimeloyl-D-alanyl-D-alanine + UMP [RHEA:28386]
Member: undecaprenyldiphospho-muramoylpentapeptide beta-N-acetylglucosaminyltransferase (EC 2.4.1.227). Genes: murG (AQJ30_10895, A0A101R028)
  di-trans,octa-cis-undecaprenyl diphospho-N-acetyl-alpha-D-muramoyl-L-alanyl-D-glutamyl-meso-2,6-diaminopimeloyl-D-alanyl-D-alanine + UDP-N-acetyl-alpha-D-glucosamine = di-trans,octa-cis-undecaprenyl diphospho-[N-acetyl-alpha-D-glucosaminyl-(1->4)]-N-acetyl-alpha-D-muramoyl-L-alanyl-D-glutamyl-meso-2,6-diaminopimeloyl-D-alanyl-D-alanine + UDP + H(+) [RHEA:31227]
Member: lipid II isoglutaminyl synthase (glutamine-hydrolyzing) (EC 6.3.5.13); glutaminase (EC 3.5.1.2). Genes: gatD (AQJ30_00620, A0A101R574)
  beta-D-GlcNAc-(1->4)-Mur2Ac(oyl-L-Ala-gamma-D-Glu-L-Lys-D-Ala-D-Ala)-di-trans,octa-cis-undecaprenyl diphosphate + L-glutamine + ATP + H2O = beta-D-GlcNAc-(1->4)-Mur2Ac(oyl-L-Ala-D-isoglutaminyl-L-Lys-D-Ala-D-Ala)-di-trans,octa-cis-undecaprenyl diphosphate + L-glutamate + ADP + phosphate + H(+) [RHEA:57928]
  L-glutamine + H2O = L-glutamate + NH4(+) [RHEA:15889]
Member: lipid II isoglutaminyl synthase (glutamine-hydrolyzing) (EC 6.3.5.13). Genes: murT (AQJ30_00625, A0A124HSJ9)
  beta-D-GlcNAc-(1->4)-Mur2Ac(oyl-L-Ala-gamma-D-Glu-L-Lys-D-Ala-D-Ala)-di-trans,octa-cis-undecaprenyl diphosphate + L-glutamine + ATP + H2O = beta-D-GlcNAc-(1->4)-Mur2Ac(oyl-L-Ala-D-isoglutaminyl-L-Lys-D-Ala-D-Ala)-di-trans,octa-cis-undecaprenyl diphosphate + L-glutamate + ADP + phosphate + H(+) [RHEA:57928]
  beta-D-GlcNAc-(1->4)-Mur2Ac(oyl-L-Ala-gamma-D-O-P-Glu-L-Lys-D-Ala-D-Ala)-di-trans,octa-cis-undecaprenyl diphosphate + NH4(+) = beta-D-GlcNAc-(1->4)-Mur2Ac(oyl-L-Ala-D-isoglutaminyl-L-Lys-D-Ala-D-Ala)-di-trans,octa-cis-undecaprenyl diphosphate + phosphate + H(+) [RHEA:57932]
  beta-D-GlcNAc-(1->4)-Mur2Ac(oyl-L-Ala-gamma-D-Glu-L-Lys-D-Ala-D-Ala)-di-trans,octa-cis-undecaprenyl diphosphate + ATP = beta-D-GlcNAc-(1->4)-Mur2Ac(oyl-L-Ala-gamma-D-O-P-Glu-L-Lys-D-Ala-D-Ala)-di-trans,octa-cis-undecaprenyl diphosphate + ADP [RHEA:59488]
Other members. Genes: AQJ30_29280 (A0A101QRC0), AQJ30_26025 (A0A101QSR8), AQJ30_26020 (A0A101QST1), AQJ30_16660 (A0A101QW93), AQJ30_16465 (A0A101QXB4), AQJ30_12735 (A0A101QZ76), AQJ30_10525 (A0A101R010)

Pathway: peptidoglycan biosynthesis (cell wall biogenesis) in Streptomyces longwoodensis.
